Organism: Zea mays
Source: CornCyc table of 20230103 (computationally predicted pathway/genome database)

Reaction steps:
1. 2 superoxide + 2 H+ => hydrogen peroxide + dioxygen (EC 1.15.1.1; location: periplasm (sensu Gram-negative Bacteria), cytosol)
   enzyme: superoxide dismutase, encoded by Zm00001eb008850, Zm00001eb016940, Zm00001eb039000, Zm00001eb058390, Zm00001eb226600, Zm00001eb270380, Zm00001eb285090, Zm00001eb309180, Zm00001eb330020, Zm00001eb347200, Zm00001eb377310, Zm00001eb378880, Zm00001eb394700, Zm00001eb412100, Zm00001eb412840, Zm00001eb420210
2. 2 hydrogen peroxide => 2 H2O + dioxygen (EC 1.11.1.6, 1.11.1.21; location: periplasm (sensu Gram-negative Bacteria), cytosol)
   enzyme: catalase, encoded by Zm00001eb002510, Zm00001eb209570, Zm00001eb228570
3. hydrogen peroxide + Fe2+ => hydroxyl radical + OH- + Fe3+ (spontaneous)
   follows step 1
4. 2 glutathione + hydrogen peroxide => glutathione disulfide + 2 H2O (EC 1.11.1.9)
   enzyme: glutathione peroxidase, encoded by Zm00001eb016270, Zm00001eb074350, Zm00001eb186820, Zm00001eb394400, Zm00001eb429430
   follows step 1

Genes (24): Zm00001eb008850, Zm00001eb016940, Zm00001eb039000, Zm00001eb058390, Zm00001eb226600, Zm00001eb270380, Zm00001eb285090, Zm00001eb309180, Zm00001eb330020, Zm00001eb347200, Zm00001eb377310, Zm00001eb378880, Zm00001eb394700, Zm00001eb412100, Zm00001eb412840, Zm00001eb420210, Zm00001eb002510, Zm00001eb209570, Zm00001eb228570, Zm00001eb016270, Zm00001eb074350, Zm00001eb186820, Zm00001eb394400, Zm00001eb429430

The pathway described above is: reactive oxygen species degradation

Identifier: DETOX1-PWY-1
Synonyms: removal of superoxide radicals
Pathway class: Reactive Oxygen Species Degradation
Sub-pathways: superoxide radicals degradation
Evidence in the reference record: computational
